Organism: Aliidiomarina halalkaliphila. Proteins placed by automatic annotation (unreviewed entries).

Member: pyruvate, water dikinase (EC 2.7.9.2). Genes: ppsA (FM042_02635, A0A552X416)
  pyruvate + ATP + H2O = phosphoenolpyruvate + AMP + phosphate + 2 H(+) [RHEA:11364]
Member: glucose-6-phosphate isomerase (EC 5.3.1.9). Genes: pgi (FM042_05055, A0A552X5G2)
  alpha-D-glucose 6-phosphate = beta-D-fructose 6-phosphate [RHEA:11816]
Member: triose-phosphate isomerase (EC 5.3.1.1). Genes: tpiA (FM042_00535, A0A552X2Y4)
  D-glyceraldehyde 3-phosphate = dihydroxyacetone phosphate [RHEA:18585]
Member: phosphoenolpyruvate carboxykinase (ATP) (EC 4.1.1.49). Genes: pckA (FM042_08535, A0A552X1W1)
  oxaloacetate + ATP = phosphoenolpyruvate + ADP + CO2 [RHEA:18617]

Pathway: gluconeogenesis (carbohydrate biosynthesis) in Aliidiomarina halalkaliphila.
